One subsystem of EMBL GEMs Kushneria avicenniae DSM 23439, a genome-scale metabolic model of Kushneria avicenniae DSM 23439: 3 reactions and 4 genes.
The model file names no subsystems; reactions are grouped by the subsystem or pathway that their identifiers have in BiGG, VMH, KEGG or MetaCyc, so a group may be only a fragment of its pathway.

- Glycolate + O2 → Glyoxylate + Hydrogen peroxide in the cytosol. Glycolate oxidase (EC 1.1.3.15), encoded by WP_090130801.1.
- Glyoxylate + H2O + Nicotinamide adenine dinucleotide → 2 H+ + Nicotinamide adenine dinucleotide - reduced + Oxalate in the cytosol. Glyoxylate oxidase, encoded by WP_090134134.1 or WP_090134152.1.
- Glycine + H2O + O2 → Glyoxylate + Hydrogen peroxide + Ammonium in the cytosol. Glycine oxidase (EC 1.4.3.19, 1.4.3.3), encoded by WP_090132519.1.

Genes: WP_090134134.1, WP_090134152.1, WP_090130801.1, WP_090132519.1

Subsystem: Glyoxylate and dicarboxylate metabolism